A KEGG organism pathway
Organism: Rickettsia massiliae MTU5 (Prokaryotes > Bacteria > Alphaproteobacteria > Rickettsia)
Genes are placed on KEGG's reference pathway by orthology. The organism may not use every step.

[Reactions]
  L-Tyrosine <=> 3-(4-Hydroxyphenyl)pyruvate. L-Tyrosine + 2-Oxoglutarate <=> 3-(4-Hydroxyphenyl)pyruvate + L-Glutamate (R00734, EC 2.6.1.1). Catalysed by aspartate aminotransferase: aatA (RMA_0127).
  Succinate semialdehyde => Succinate. Succinate semialdehyde + NAD+ + H2O <=> Succinate + NADH + H+ (R00713, EC 1.2.1.16). Catalysed by succinate-semialdehyde dehydrogenase / glutarate-semialdehyde dehydrogenase: gabD (RMA_0633).
  Succinate semialdehyde => Succinate. Succinate semialdehyde + NADP+ + H2O <=> Succinate + NADPH + H+ (R00714, EC 1.2.1.16, 1.2.1.79). Catalysed by succinate-semialdehyde dehydrogenase / glutarate-semialdehyde dehydrogenase: gabD.

Name of this pathway: Tyrosine metabolism - Rickettsia massiliae MTU5
KEGG pathway rms00350
Class: Metabolism > Amino acid metabolism
